Pentose phosphate pathway in Mycobacterium shinjukuense

Class: Carbohydrate degradation. Proteins placed by automatic annotation (unreviewed entries).

Sub-pathway: D-ribose 5-phosphate from D-ribulose 5-phosphate (non-oxidative stage)
Step 1 of 1: ribose-5-phosphate isomerase (EC 5.3.1.6). Genes: rpiB (MSHI_07520, A0A7I7ML17)
  aldehydo-D-ribose 5-phosphate = D-ribulose 5-phosphate [RHEA:14657]

Sub-pathway: D-glyceraldehyde 3-phosphate and beta-D-fructose 6-phosphate from D-ribose 5-phosphate and D-xylulose 5-phosphate (non-oxidative stage)
Step 2 of 3: transaldolase (EC 2.2.1.2). Genes: tal (MSHI_17590, A0A7I7MQP7)
  D-sedoheptulose 7-phosphate + D-glyceraldehyde 3-phosphate = D-erythrose 4-phosphate + beta-D-fructose 6-phosphate [RHEA:17053]

Sub-pathway: D-ribulose 5-phosphate from D-glucose 6-phosphate (oxidative stage)
Step 1 of 3: glucose-6-phosphate dehydrogenase (NADP(+)) (EC 1.1.1.49); glucose-6-phosphate dehydrogenase [NAD(P)(+)] (EC 1.1.1.363). Genes: zwf2 (MSHI_17600, A0A7I7MNM8)
  D-glucose 6-phosphate + NADP(+) = 6-phospho-D-glucono-1,5-lactone + NADPH + H(+) [RHEA:15841]
Step 2 of 3: 6-phosphogluconolactonase (EC 3.1.1.31). Genes: pgl (MSHI_17620, A0A7I7MP00)
  6-phospho-D-glucono-1,5-lactone + H2O = 6-phospho-D-gluconate + H(+) [RHEA:12556]
Step 3 of 3: phosphogluconate dehydrogenase (NADP(+)-dependent, decarboxylating) (EC 1.1.1.44). Genes: gnd1 (MSHI_13530, A0A7I7MNQ8)
  6-phospho-D-gluconate + NADP(+) = D-ribulose 5-phosphate + CO2 + NADPH [RHEA:10116]
